Organism: Medicago truncatula
Source: MapMan bin assignment (PLAZA 5.0)

Genes assigned to this bin (1):
- Medtr5g043020

MapMan bin: Cell cycle organisation > organelle division > plastid division > FtsZ ring placement > assembly factor (MinE)
Identifier: 13.6.1.2.3
Parent bin: Cell cycle organisation > organelle division > plastid division > FtsZ ring placement
